Riboflavin biosynthesis in Tritonibacter litoralis

Class: Cofactor biosynthesis. Proteins placed by automatic annotation (unreviewed entries).

Sub-pathway: 2-hydroxy-3-oxobutyl phosphate from D-ribulose 5-phosphate
Step 1 of 1: 3,4-dihydroxy-2-butanone-4-phosphate synthase (EC 4.1.99.12). Genes: ribB (GFB49_10645, A0A843YI63)
  D-ribulose 5-phosphate = (2S)-2-hydroxy-3-oxobutyl phosphate + formate + H(+) [RHEA:18457]

Sub-pathway: 5-amino-6-(D-ribitylamino)uracil from GTP
Step 1 of 4: GTP cyclohydrolase II (EC 3.5.4.25). Genes: ribA (GFB49_06690, A0A843YFS9)
  GTP + 4 H2O = 2,5-diamino-6-hydroxy-4-(5-phosphoribosylamino)-pyrimidine + formate + 2 phosphate + 3 H(+) [RHEA:23704]
Step 2 of 4: diaminohydroxyphosphoribosylaminopyrimidine deaminase (EC 3.5.4.26); 5-amino-6-(5-phosphoribosylamino)uracil reductase (EC 1.1.1.193). Genes: ribD (GFB49_10605, A0A843YGW4)
  2,5-diamino-6-hydroxy-4-(5-phosphoribosylamino)-pyrimidine + H2O + H(+) = 5-amino-6-(5-phospho-D-ribosylamino)uracil + NH4(+) [RHEA:21868]
  5-amino-6-(5-phospho-D-ribitylamino)uracil + NADP(+) = 5-amino-6-(5-phospho-D-ribosylamino)uracil + NADPH + H(+) [RHEA:17845]

Sub-pathway: riboflavin from 2-hydroxy-3-oxobutyl phosphate and 5-amino-6-(D-ribitylamino)uracil
Step 1 of 2: 6,7-dimethyl-8-ribityllumazine synthase (EC 2.5.1.78). Genes: ribH (GFB49_10650, A0A843YHL9), ribH (GFB49_07580, A0A843YHS7)
  (2S)-2-hydroxy-3-oxobutyl phosphate + 5-amino-6-(D-ribitylamino)uracil = 6,7-dimethyl-8-(1-D-ribityl)lumazine + phosphate + 2 H2O + H(+) [RHEA:26152]
